Pathway: Fatty acid degradation - Gluconobacter oxydans H24
KEGG pathway goh00071
Organism: Gluconobacter oxydans H24 (Prokaryotes > Bacteria > Alphaproteobacteria > Gluconobacter)
Derived from the reference map by orthology, which does not show that the pathway is active here.
Class: Metabolism > Lipid metabolism

## Reactions
Primary alcohol <=> Aldehyde. Primary alcohol + NAD+ <=> Aldehyde + NADH + H+ (R00623, EC 1.1.1.1). Catalysed by S-(hydroxymethyl)glutathione dehydrogenase / alcohol dehydrogenase: B932_3501, B932_3575; alcohol dehydrogenase, propanol-preferring: B932_2071, B932_2072.
Aldehyde <=> Fatty acid. Aldehyde + NAD+ + H2O <=> Fatty acid + NADH + H+ (R00631, EC 1.2.1.3). Catalysed by aldehyde dehydrogenase (NAD+): B932_1839.
